1816693.3 (emmamglass/ProbioticsAndWomensHealth): Fatty Acid Degradation
Organism: Bacillus massiliglaciei
9 reactions and 28 genes.
The model file names no subsystems; reactions are grouped by the subsystem or pathway that their identifiers have in BiGG, VMH, KEGG or MetaCyc, so a group may be only a fragment of its pathway.
Gene identifiers with a prefix, such as eat:EAT1b_0815, appear to be sequence matches in KEGG and can belong to other species.

1. Butanoyl-CoA:oxygen 2-oxidoreductase (rxn31412_c), EC 1.3.3.6, 1.3.8.1, 1.3.99.-
   FAD + Butyryl-CoA ⇌ Crotonyl-CoA + FADH2  (cytosol)
   Genes: eat:EAT1b_0815 or pbut:DTO10_10905 or agn:AFK25_14005 or pbut:DTO10_15090 or btk:BT9727_2128 or boz:DBV39_08730 or btk:BT9727_2327 or ctc:CTC_01387 or csep:CP523_09560

2. Probable Enoyl-Coa Hydratase/Isomerase (rxn34630_c), EC 4.2.1.-, 4.2.1.17, 4.2.1.55
   H2O + Crotonyl-CoA ⇌ (S)-3-Hydroxybutyryl-CoA  (cytosol)
   Genes: pbut:DTO10_20010 or bmur:ABE28_016705 or dex:HWD60_13890 or bae:BATR1942_02830 or bae:BATR1942_02825

3. Long-Chain-3-Hydroxyacyl-Coa Dehydrogenase (rxn27455_c), EC 1.1.1.211, 1.1.1.35
   NAD + (S)-3-Hydroxybutyryl-CoA ⇌ NADH + H+ + Acetoacetyl-CoA  (cytosol)
   Genes: pbut:DTO10_09625

4. Acetyl-Coa C-Acyltransferase, Putative / 3-Ketoacyl-Coa Thiolase, Putative (rxn31210_c), EC 2.3.1.9
   2 Acetyl-CoA ⇌ CoA + Acetoacetyl-CoA  (cytosol)
   Genes: far:ABE41_018215 or bsj:UP17_24335 or gst:HW35_09730 or bmur:ABE28_018515

5. primary_alcohol:NAD+ oxidoreductase (rxn05871_c), EC 1.1.1.1, 1.1.1.71
   1-Alcohol + NAD ⇌ NADH + H+ + RCHO  (cytosol)
   Genes: hya:HY04AAS1_1631 or bmyo:BG05_3810 or bmur:ABE28_003780 or bsj:UP17_13880 or bts:Btus_1549 or beo:BEH_25310 or pvg:CRN77_16550

6. Aldehyde:NAD+ oxidoreductase (rxn15053_c), EC 1.2.1.3, 1.2.1.5
   H2O + NAD + RCHO ⇌ Fatty acid + NADH + 2 H+  (cytosol)
   Genes: bsj:UP17_06420 or bmur:ABE28_022210

7. Lauroyl-CoA:(acceptor) 2,3-oxidoreductase (rxn31441_c), EC 1.3.3.6, 1.3.99.-, 1.3.99.13
   FADH2 + (2E)-Dodecenoyl-CoA → FAD + Lauroyl-CoA  (cytosol)
   Genes: pbut:DTO10_15090 or btk:BT9727_2128 or boz:DBV39_08730 or btk:BT9727_2327

8. Octanoyl-CoA:oxygen 2-oxidoreductase (rxn31439_c), EC 1.3.3.6, 1.3.99.-, 1.3.99.13
   FADH2 + (2E)-Octenoyl-CoA → FAD + Octanoyl-CoA  (cytosol)
   Genes: pbut:DTO10_15090 or btk:BT9727_2128 or boz:DBV39_08730 or btk:BT9727_2327

9. Decanoyl-CoA:(acceptor) 2,3-oxidoreductase (rxn31451_c), EC 1.3.3.6, 1.3.99.-, 1.3.99.13
   FADH2 + (2E)-Decenoyl-CoA → FAD + Decanoyl-CoA  (cytosol)
   Genes: pbut:DTO10_15090 or btk:BT9727_2128 or boz:DBV39_08730 or btk:BT9727_2327

Genes: eat:EAT1b_0815, pbut:DTO10_10905, agn:AFK25_14005, pbut:DTO10_15090, btk:BT9727_2128, boz:DBV39_08730, btk:BT9727_2327, ctc:CTC_01387, csep:CP523_09560, pbut:DTO10_20010, bmur:ABE28_016705, dex:HWD60_13890, bae:BATR1942_02830, bae:BATR1942_02825, far:ABE41_018215, bsj:UP17_24335, gst:HW35_09730, bmur:ABE28_018515, hya:HY04AAS1_1631, bmyo:BG05_3810, bmur:ABE28_003780, bsj:UP17_13880, bts:Btus_1549, beo:BEH_25310, pvg:CRN77_16550, bsj:UP17_06420, bmur:ABE28_022210, pbut:DTO10_09625